Tspan3
Organism: Rattus norvegicus (translated from human by orthology)
Evidence: text mining, prediction, high-throughput screens or automatic expansion of pathway diagrams; not curated as such by hand
Identifier: F7F5Z9

Text-mined or predicted regulation:
1. Transcription factors without a cited paper, each regulates transcription of Tspan3: A0A8I5ZMQ8, A6IHU9, E2f4, Ets1, Fos, Foxa1, Foxp1, Gata2, Gata3, Hnf4a, Mitf, Prdm14, Tal1, Tfap2c [PAZAR, DoRothEA confidence D]; A6K2T4 [ARACNe-GTEx, HOCOMOCO, ReMap, DoRothEA confidence B]; Nfkb2 [ReMap, DoRothEA confidence D]